A KEGG organism pathway
Organism: Charadrius vociferus (killdeer) (Eukaryotes > Animals > Birds > other Neoaves)
Projected from a reference pathway through KEGG orthologs, so not all of it need apply to this organism.

Reaction sequence 1:
Step 1: L-Glutamate => gamma-L-Glutamyl-L-cysteine. ATP + L-Glutamate + L-Cysteine <=> ADP + Orthophosphate + gamma-L-Glutamyl-L-cysteine (R00894, EC 6.3.2.2). Catalysed by glutamate---cysteine ligase catalytic subunit: GCLC (104283896); glutamate---cysteine ligase regulatory subunit: GCLM (104286325).
Step 2: gamma-L-Glutamyl-L-cysteine => Glutathione. ATP + gamma-L-Glutamyl-L-cysteine + Glycine <=> ADP + Orthophosphate + Glutathione (R00497, EC 6.3.2.3). Catalysed by glutathione synthase: GSS (104292694).

Further reactions:
* gamma-L-Glutamyl-L-cysteine => L-Cysteine + 5-Oxoproline. gamma-L-Glutamyl-L-cysteine <=> 5-Oxoproline + L-Cysteine (R02743, EC 4.3.2.9). Catalysed by gamma-glutamylcyclotransferase: GGCT (104281578).
* NADPH + Glutathione disulfide => NADP+ + Glutathione. 2 Glutathione + NADP+ <=> Glutathione disulfide + NADPH + H+ (R00115, EC 1.8.1.7). Catalysed by glutathione reductase (NADPH): GSR (104287139).
* Glutathione => Glutathione disulfide. Hydrogen peroxide + 2 Glutathione <=> Glutathione disulfide + 2 H2O (R00274, EC 1.11.1.9). Catalysed by glutathione peroxidase: GPX3 (104293155), GPX2 (104286009), GPX7 (104286071), 104282971, GPX8 (104294579).
* Glutathione => Cys-Gly + L-Glutamate. Glutathione + H2O <=> Cys-Gly + L-Glutamate (R00494, EC 3.4.19.13). Catalysed by gamma-glutamyltranspeptidase / glutathione hydrolase: GGT7 (104287619); gamma-glutamyltranspeptidase / glutathione hydrolase / leukotriene-C4 hydrolase: GGT1 (104293686), GGT5 (104293687).
* Cys-Gly => Glycine + L-Cysteine. Cys-Gly + H2O <=> L-Cysteine + Glycine (R00899, EC 3.4.11.1). Catalysed by cytosol aminopeptidase: LAP3 (104288789).
* Glutathione + L-Amino acid => (5-L-Glutamyl)-L-amino acid + Cys-Gly. Glutathione + L-Amino acid <=> Cys-Gly + (5-L-Glutamyl)-L-amino acid (R01262, EC 2.3.2.2). Catalysed by gamma-glutamyltranspeptidase / glutathione hydrolase: GGT7; gamma-glutamyltranspeptidase / glutathione hydrolase / leukotriene-C4 hydrolase: GGT1, GGT5.
* (5-L-Glutamyl)-L-amino acid <=> 5-Oxoproline + L-Amino acid (R03749, EC 4.3.2.9). Catalysed by gamma-glutamylcyclotransferase: GGCT.
* Glutathione => Glutathione disulfide. Insulin + 2 Glutathione <=> Reduced insulin + Glutathione disulfide (R02824, EC 1.8.4.2). Catalysed by protein-disulfide reductase (glutathione): TXNDC12 (104286251).
* Glutathione => Glutathione disulfide. Lipid hydroperoxide + 2 Glutathione <=> Lipid + Glutathione disulfide + 2 H2O (R03167, EC 1.11.1.12). Catalysed by phospholipid-hydroperoxide glutathione peroxidase: GPX4 (104287163).
* RX + Glutathione => R-S-Glutathione. RX + Glutathione <=> Halide + R-S-Glutathione (R03522, EC 2.5.1.18). Catalysed by glutathione S-transferase: MGST2 (104292757), 104283383, MGST1 (104281624), 104283900, 104283901, 104283902, 104283903, MGST3 (104293334), 104293709, GSTT2 (104293710); prostaglandin-H2 D-isomerase / glutathione transferase: HPGDS (104284634); glutathione S-transferase kappa 1: GSTK1 (104293283); glutathione transferase: LANCL1 (104288721).
* R-S-Glutathione => R-S-Cysteinylglycine + L-Glutamate. R-S-Glutathione + H2O <=> R-S-Cysteinylglycine + L-Glutamate (R03916, EC 2.3.2.2). Catalysed by gamma-glutamyltranspeptidase / glutathione hydrolase: GGT7; gamma-glutamyltranspeptidase / glutathione hydrolase / leukotriene-C4 hydrolase: GGT1, GGT5.
* R-S-Cysteinylglycine => S-Substituted L-cysteine + Glycine. R-S-Cysteinylglycine + H2O <=> S-Substituted L-cysteine + Glycine (R04951, EC 3.4.11.1). Catalysed by cytosol aminopeptidase: LAP3.
* Glutathione => Glutathione disulfide. Protein dithiol + Glutathione disulfide <=> Protein disulfide + 2 Glutathione (R03915, EC 1.8.4.2). Catalysed by protein-disulfide reductase (glutathione): TXNDC12.
* Glutathione <=> Cys-Gly + 5-Oxoproline (R11861, EC 4.3.2.7). Catalysed by glutathione-specific gamma-glutamylcyclotransferase: CHAC2 (104287365), CHAC1 (104295904).
* Glutathione => Glutathione disulfide. 2 Glutathione + ROOH <=> Glutathione disulfide + H2O + ROH (R12578, EC 1.11.1.27). Catalysed by peroxiredoxin 6: PRDX6 (104293395).
* Spermidine => Spermine. S-Adenosylmethioninamine + Spermidine <=> 5'-Methylthioadenosine + Spermine (R02869, EC 2.5.1.22). Catalysed by spermine synthase: SMS (104293590).
* Tryparedoxin => Tryparedoxin disulfide. 2'-Deoxyribonucleoside diphosphate + Tryparedoxin disulfide + H2O <=> Ribonucleoside diphosphate + Tryparedoxin (R08363, EC 1.17.4.1). Catalysed by ribonucleoside-diphosphate reductase subunit M1: RRM1 (104291581); ribonucleoside-diphosphate reductase subunit M2: RRM2B (104292429), RRM2 (104293736).
* Trypanothione => Trypanothione disulfide. 2'-Deoxyribonucleoside diphosphate + Trypanothione disulfide + H2O <=> Ribonucleoside diphosphate + Trypanothione (R08364, EC 1.17.4.1). Catalysed by ribonucleoside-diphosphate reductase subunit M1: RRM1; ribonucleoside-diphosphate reductase subunit M2: RRM2B, RRM2.
* NADP+ => NADPH. Isocitrate + NADP+ <=> 2-Oxoglutarate + CO2 + NADPH + H+ (R00267, EC 1.1.1.42). Catalysed by isocitrate dehydrogenase: 104287510, IDH1 (104291016).
* NADP+ => NADPH. 6-Phospho-D-gluconate + NADP+ <=> D-Ribulose 5-phosphate + CO2 + NADPH + H+ (R01528, EC 1.1.1.44). Catalysed by 6-phosphogluconate dehydrogenase: PGD (104290460).
* L-Ornithine => Putrescine. L-Ornithine <=> Putrescine + CO2 (R00670, EC 4.1.1.17). Catalysed by ornithine decarboxylase: ODC1 (104293738).
* Putrescine => Spermidine. S-Adenosylmethioninamine + Putrescine <=> 5'-Methylthioadenosine + Spermidine (R01920, EC 2.5.1.16). Catalysed by spermidine synthase: SRM (104290532).
* Cadaverine => Aminopropylcadaverine. S-Adenosylmethioninamine + Cadaverine <=> 5'-Methylthioadenosine + Aminopropylcadaverine (R08359, EC 2.5.1.16). Catalysed by spermidine synthase: SRM.

Compounds on the reference map, across all species:
NADPH; NADP+; Acetyl-CoA; L-Glutamate; Glycine; Glutathione; Ascorbate; L-Ornithine; L-Cysteine; Glutathione disulfide; Putrescine; L-Amino acid; Spermidine; gamma-L-Glutamyl-L-cysteine; Spermine; RX; Cys-Gly; Cadaverine; 5-Oxoproline; Trypanothione; R-S-Glutathione; Trypanothione disulfide; Bis-gamma-glutamylcystine; (5-L-Glutamyl)-L-amino acid; Dehydroascorbate; S-Substituted L-cysteine; S-Substituted N-acetyl-L-cysteine; R-S-Cysteinylglycine; Glutathionylspermidine; Glutathionylspermine; Bis(glutathionyl)spermine; Bis(glutathionyl)spermine disulfide; Aminopropylcadaverine; Glutathionylaminopropylcadaverine; Homotrypanothione; Homotrypanothione disulfide; Tryparedoxin; Tryparedoxin disulfide

The pathway described above: Glutathione metabolism - Charadrius vociferus (killdeer)
KEGG pathway cvf00480
Class: Metabolism > Metabolism of other amino acids

Modules complete in this genome:
* Glutathione biosynthesis, glutamate => glutathione (M00118)

Related pathways:
* Arginine biosynthesis; Alanine, aspartate and glutamate metabolism; Cysteine and methionine metabolism; Taurine and hypotaurine metabolism
